Lysine degradation in Lachnoanaerobaculum umeaense
Subsystem of 617123.56 (emmamglass/ProbioticsAndWomensHealth), a genome-scale metabolic model of Lachnoanaerobaculum umeaense. It holds 6 reactions and 7 genes.
The model file names no subsystems; reactions are grouped by the subsystem or pathway that their identifiers have in BiGG, VMH, KEGG or MetaCyc, so a group may be only a fragment of its pathway.
The model names genes by KEGG entries, such as lua:D4A81_03610. These are probably homologs, not this organism's own genes.

1. L-3-Aminobutyryl-CoA ammonia-lyase (rxn02170_c), EC 4.3.1.14
   L-3-Aminobutyryl-CoA => NH3 + Crotonyl-CoA  (cytosol)
   Genes: lua:D4A81_03610

2. L-Lysine 2,3-aminomutase (rxn00321_c), EC 5.4.3.2
   L-Lysine <=> L-beta-Lysine  (cytosol)
   Genes: lua:D4A81_03625

3. (3S)-3,6-Diaminohexanoate 5,6-aminomutase (rxn02344_c), EC 5.4.3.3
   L-beta-Lysine <=> (3S,5S)-3,5-Diaminocaproate  (cytosol)
   Genes: lua:D4A81_03630 or lua:D4A81_03635

4. L-erythro-3,5-diaminohexanoate:NAD+ oxidoreductase (deaminating) (rxn02403_c), EC 1.4.1.11
   H2O + NAD + (3S,5S)-3,5-Diaminocaproate <=> (S)-5-Amino-3-oxohexanoate + NADH + NH3 + H+  (cytosol)
   Genes: lua:D4A81_03620

5. D-2,6-Diaminohexanoic acid 5,6-aminomutase (rxn02045_c), EC 5.4.3.4
   D-Lysine <=> 2,5-Diaminohexanoate  (cytosol)
   Genes: lua:D4A81_03630 or lua:D4A81_03635

6. Butanoyl-CoA:acetoacetate CoA-transferase (rxn00994_c), EC 2.8.3.9
   Acetoacetate + Butyryl-CoA <=> Butyrate + Acetoacetyl-CoA  (cytosol)
   Genes: lua:D4A81_11740 or lua:D4A81_11735

Genes: lua:D4A81_03610, lua:D4A81_03625, lua:D4A81_03630, lua:D4A81_03635, lua:D4A81_03620, lua:D4A81_11740, lua:D4A81_11735